One subsystem of Path2Models BMID000000140258, a genome-scale metabolic model of Branchiostoma floridae: 9 reactions and 13 genes.
The model assigns no subsystems; reactions are grouped by the KEGG pathway of their KEGG reaction, so a group may be only a fragment of its pathway. Arrows are two-way because the pipeline did not curate directions.

reaction | equation | compartment | EC | gene rule | PMID
R07896 | FADH2 + OPC4-trans-2-enoyl-CoA ⇌ OPC4-CoA + FAD | intracellular | 1.3.3.6 | BRAFLDRAFT_213795 or BRAFLDRAFT_219230 or BRAFLDRAFT_278832 | -
R07895 | CoA + OPC6-3-ketoacyl-CoA ⇌ acetyl-CoA(4-) + OPC4-CoA | intracellular | 2.3.1.16 | BRAFLDRAFT_284464 | -
R07899 | CoA + OPC4-3-ketoacyl-CoA ⇌ acetyl-CoA(4-) + jasmonoyl-CoA | intracellular | 2.3.1.16 | BRAFLDRAFT_284464 | -
R07891 | CoA + OPC8-3-ketoacyl-CoA ⇌ acetyl-CoA(4-) + OPC6-CoA | intracellular | 2.3.1.16 | BRAFLDRAFT_284464 | -
R07892 | FADH2 + OPC6-trans-2-enoyl-CoA ⇌ OPC6-CoA + FAD | intracellular | 1.3.3.6 | BRAFLDRAFT_213795 or BRAFLDRAFT_219230 or BRAFLDRAFT_278832 | -
R07888 | FADH2 + OPC8-trans-2-enoyl-CoA ⇌ OPC8-CoA + FAD | intracellular | 1.3.3.6 | BRAFLDRAFT_213795 or BRAFLDRAFT_219230 or BRAFLDRAFT_278832 | -
R07861 | 2 H2O + stearidonate + an oxidized electron acceptor ⇌ AH2 + dioxygen + alpha-linolenate | intracellular | 1.14.19.- | BRAFLDRAFT_244315 | -
R07859 | alpha-linolenate + 1-acylglycerophosphocholine ⇌ a 1,2-diacyl-sn-glycero-3-phosphocholine + H2O | intracellular | 3.1.1.4 | BRAFLDRAFT_102103 or BRAFLDRAFT_125604 or BRAFLDRAFT_179555 or BRAFLDRAFT_216365 or BRAFLDRAFT_218289 or BRAFLDRAFT_220340 or BRAFLDRAFT_227097 or BRAFLDRAFT_90161 | -
R07860 | 2-acylglycerophosphocholine + alpha-linolenate ⇌ a 1,2-diacyl-sn-glycero-3-phosphocholine + H2O | intracellular | 3.1.1.32 | BRAFLDRAFT_102103 or BRAFLDRAFT_125604 or BRAFLDRAFT_179555 or BRAFLDRAFT_216365 or BRAFLDRAFT_218289 or BRAFLDRAFT_220340 or BRAFLDRAFT_227097 or BRAFLDRAFT_90161 | -

Subsystem: alpha-Linolenic acid metabolism